# Nicotinate and nicotinamide metabolism - Bacillus thuringiensis serovar konkukian 97-27
KEGG pathway btk00760
Organism: Bacillus thuringiensis serovar konkukian 97-27 (Prokaryotes > Bacteria > Bacilli > Bacillus)
Derived from the reference map by orthology, which does not show that the pathway is active here.
Class: Metabolism > Metabolism of cofactors and vitamins

NAD biosynthesis, aspartate => quinolinate => NAD (module M00115, complete in this genome)
1) L-Aspartate => Iminoaspartate. L-Aspartate + Oxygen <=> Iminoaspartate + Hydrogen peroxide (R00481, EC 1.4.3.16). Catalysed by L-aspartate oxidase: nadB (BT9727_4164).
2) Iminoaspartate => Quinolinate. Quinolinate + 2 H2O + Orthophosphate <=> Iminoaspartate + Glycerone phosphate (R04292, EC 2.5.1.72). Catalysed by quinolinate synthase: nadA (BT9727_4162).
3) Quinolinate => Nicotinate D-ribonucleotide. Nicotinate D-ribonucleotide + Diphosphate + CO2 <=> Quinolinate + 5-Phospho-alpha-D-ribose 1-diphosphate (R03348, EC 2.4.2.19). Catalysed by nicotinate-nucleotide pyrophosphorylase (carboxylating): nadC (BT9727_4163).
4) Nicotinate D-ribonucleotide <=> Deamino-NAD+. ATP + Nicotinate D-ribonucleotide <=> Diphosphate + Deamino-NAD+ (R03005, EC 2.7.7.18). Catalysed by nicotinate-nucleotide adenylyltransferase: nadD (BT9727_4068).
5) Deamino-NAD+ => NAD+. ATP + Deamino-NAD+ + Ammonia <=> AMP + Diphosphate + NAD+ (R00189, EC 6.3.1.5). Catalysed by NAD+ synthase: nadE (BT9727_1826).

Further reactions
* Succinate semialdehyde => Succinate. Succinate semialdehyde + NAD+ + H2O <=> Succinate + NADH + H+ (R00713, EC 1.2.1.16). Catalysed by succinate-semialdehyde dehydrogenase / glutarate-semialdehyde dehydrogenase: gadD (BT9727_0295).
* Succinate semialdehyde => Succinate. Succinate semialdehyde + NADP+ + H2O <=> Succinate + NADPH + H+ (R00714, EC 1.2.1.16, 1.2.1.79). Catalysed by succinate-semialdehyde dehydrogenase / glutarate-semialdehyde dehydrogenase: gadD.
* Nicotinate D-ribonucleotide <=> Nicotinate. Nicotinate D-ribonucleotide + Diphosphate + ADP + Orthophosphate <=> Nicotinate + 5-Phospho-alpha-D-ribose 1-diphosphate + ATP + H2O + H+ (R01724, EC 6.3.4.21). Catalysed by nicotinate phosphoribosyltransferase: pncB (BT9727_0507), pncB (BT9727_4421).
* Nicotinate D-ribonucleotide => Nicotinate D-ribonucleoside. Nicotinate D-ribonucleotide + H2O <=> Nicotinate D-ribonucleoside + Orthophosphate (R03346, EC 3.1.3.5). Catalysed by 5'-nucleotidase: BT9727_3842; 5'-nucleotidase / UDP-sugar diphosphatase: ushA (BT9727_2913).
* Nicotinate D-ribonucleoside <=> Nicotinate. Nicotinate D-ribonucleoside + Orthophosphate <=> Nicotinate + alpha-D-Ribose 1-phosphate + H+ (R02295, EC 2.4.2.1). Catalysed by purine-nucleoside phosphorylase: deoD (BT9727_3827); purine-nucleoside phosphorylase: deoD (BT9727_1345).
* Nicotinamide D-ribonucleotide <=> NAD+. ATP + Nicotinamide D-ribonucleotide <=> Diphosphate + NAD+ (R00137, EC 2.7.7.18). Catalysed by nicotinate-nucleotide adenylyltransferase: nadD.
* NAD+ => NADP+. ATP + NAD+ <=> ADP + NADP+ (R00104, EC 2.7.1.23). Catalysed by NAD+ kinase: ppnK (BT9727_1102), ppnK (BT9727_4376).
* NAD+ => Nicotinamide. NAD+ + Histone N6-acetyl-L-lysine + H2O <=> Nicotinamide + Histone-L-lysine + O-Acetyl-ADP-ribose + H+ (R10633, EC 2.3.1.286). Catalysed by NAD-dependent protein deacetylase/lipoamidase: BT9727_2843.
* NAD+ => Nicotinamide. NAD+ + Protein N6-acetyl-L-lysine + H2O <=> Nicotinamide + Protein lysine + O-Acetyl-ADP-ribose + H+ (R10634, EC 2.3.1.286). Catalysed by NAD-dependent protein deacetylase/lipoamidase: BT9727_2843.
* Nicotinamide D-ribonucleotide => Nicotinamide-beta-riboside. Nicotinamide D-ribonucleotide + H2O <=> Nicotinamide-beta-riboside + Orthophosphate (R02323, EC 3.1.3.5). Catalysed by 5'-nucleotidase: BT9727_3842; 5'-nucleotidase / UDP-sugar diphosphatase: ushA.
* Nicotinamide-beta-riboside <=> Nicotinamide. Nicotinamide-beta-riboside + Orthophosphate <=> Nicotinamide + alpha-D-Ribose 1-phosphate (R02294, EC 2.4.2.1). Catalysed by purine-nucleoside phosphorylase: deoD; purine-nucleoside phosphorylase: deoD.

Modules complete in this genome
* NAD biosynthesis, aspartate => quinolinate => NAD (M00115)
